Phosphatidylglycerol biosynthesis in Tinamus guttatus

Class: Phospholipid metabolism. Proteins placed by automatic annotation (unreviewed entries).

Sub-pathway: phosphatidylglycerol from CDP-diacylglycerol
Step 1 of 2: CDP-diacylglycerol--glycerol-3-phosphate 1-phosphatidyltransferase (EC 2.7.8.5). Genes: N309_06436 (A0A099Z2X7)
  a CDP-1,2-diacyl-sn-glycerol + sn-glycerol 3-phosphate = a 1,2-diacyl-sn-glycero-3-phospho-(1'-sn-glycero-3'-phosphate) + CMP + H(+) [RHEA:12593]
